Organism: Flavobacterium zepuense. Proteins placed by automatic annotation (unreviewed entries).

Sub-pathway: 2-dehydro-3-deoxy-D-gluconate from pectin
Step 4 of 5: 5-dehydro-4-deoxy-D-glucuronate isomerase (EC 5.3.1.17). Genes: kduI (FMM05_12015, A0A552V0C6)
  5-dehydro-4-deoxy-D-glucuronate = 3-deoxy-D-glycero-2,5-hexodiulosonate [RHEA:23896]

Pathway: pectin degradation (glycan metabolism) in Flavobacterium zepuense.
